One carbon pool by folate in unclassified Christensenellaceae-Catabacteriaceae (metagenomic species pangenome msp_0622)
Subsystem of Gut microbiome atlas model msp_0622, a genome-scale metabolic model of unclassified Christensenellaceae-Catabacteriaceae (metagenomic species pangenome msp_0622). It holds 8 reactions.
The model file names no subsystems; reactions are grouped by the subsystem or pathway that their identifiers have in BiGG, VMH, KEGG or MetaCyc, so a group may be only a fragment of its pathway.

1. 5,10-methylenetetrahydrofolate:NADP+ oxidoreductase (rxn00907), EC 1.5.1.5
   NADP + 5-10-Methylenetetrahydrofolate ⇌ NADPH + 5-10-Methenyltetrahydrofolate  (cytosol)

2. 5,10-Methenyltetrahydrofolate 5-hydrolase(decyclizing) (rxn01211), EC 3.5.4.9, 6.3.4.3
   H2O + 5-10-Methenyltetrahydrofolate ⇌ H+ + 10-Formyltetrahydrofolate  (cytosol)

3. 10-Formyltetrahydrofolate:L-methionyl-tRNA N-formyltransferase (rxn06538), EC 2.1.2.9
   10-Formyltetrahydrofolate + L-Methionyl-tRNA → H+ + Tetrahydrofolate + N-Formylmethionyl-tRNA  (cytosol)

4. Formate:tetrahydrofolate ligase (ADP-forming) (rxn00690), EC 3.5.4.9, 6.3.4.3
   ATP + Formate + Tetrahydrofolate → ADP + Phosphate + 10-Formyltetrahydrofolate  (cytosol)

5. 5,6,7,8-Tetrahydrofolate:NAD+ oxidoreductase (rxn14120), EC 1.5.1.3
   2 NAD + Tetrahydrofolate ⇌ 2 NADH + 2 H+ + Folate  (cytosol)

6. rxn03005, EC 2.1.2.2
   H2O + 5-10-Methenyltetrahydrofolate + GAR → 2 H+ + Tetrahydrofolate + N-Formyl-GAR  (cytosol)

7. 5-methyltetrahydrofolate:NADP+ oxidoreductase (rxn00910), EC 1.5.1.20, 1.7.99.5
   NADPH + H+ + 5-10-Methylenetetrahydrofolate → NADP + 5-Methyltetrahydrofolate  (cytosol)

8. 5-methyltetrahydrofolate:NAD+ oxidoreductase (rxn04954), EC 1.5.1.20
   NADH + H+ + 5-10-Methylenetetrahydrofolate → NAD + 5-Methyltetrahydrofolate  (cytosol)